Pathway: Alanine, aspartate and glutamate metabolism - Marinicellulosiphila megalodicopiae
KEGG pathway mmeg00250
Organism: Marinicellulosiphila megalodicopiae (Prokaryotes > Bacteria > other Gammaproteobacteria > Marinicellulosiphila)
Projected from a reference pathway through KEGG orthologs, so not all of it need apply to this organism.
Only part of this genome's gene assignments is listed here.
Class: Metabolism > Amino acid metabolism

Reactions
* L-Glutamate => L-Glutamine. ATP + L-Glutamate + Ammonia <=> ADP + Orthophosphate + L-Glutamine (R00253, EC 6.3.1.2). Catalysed by glutamine synthetase: TYM08_P2124.
* L-Glutamine => Ammonia + L-Glutamate. L-Glutamine + H2O <=> L-Glutamate + Ammonia (R00256, EC 3.5.1.2). Catalysed by glutaminase: TYM08_P0137.
* L-Glutamine => D-Glucosamine 6-phosphate. L-Glutamine + D-Fructose 6-phosphate <=> L-Glutamate + D-Glucosamine 6-phosphate (R00768, EC 2.6.1.16). Catalysed by glutamine---fructose-6-phosphate transaminase (isomerizing): TYM08_P1714.
* L-Alanine <=> Pyruvate. L-Alanine + 2-Oxoglutarate <=> Pyruvate + L-Glutamate (R00258, EC 2.6.1.2). Catalysed by alanine-synthesizing transaminase: TYM08_P0721.
